Bile acid biosynthesis in Prunella himalayana

Class: Lipid metabolism. Proteins placed by automatic annotation (unreviewed entries).

Other members. Genes: Cyp7a1 (PRUHIM_R07700, A0A7K5QBC1)
